Gluconeogenesis in Yersinia ruckeri

Class: Carbohydrate biosynthesis. Proteins placed by automatic annotation (unreviewed entries).

Member: pyruvate, water dikinase (EC 2.7.9.2). Genes: ppsA (NCTC10476_00221, A0A085U7X4)
  pyruvate + ATP + H2O = phosphoenolpyruvate + AMP + phosphate + 2 H(+) [RHEA:11364]
Member: glucose-6-phosphate isomerase (EC 5.3.1.9). Genes: pgi (NCTC10476_02451, A0A085UB00)
  alpha-D-glucose 6-phosphate = beta-D-fructose 6-phosphate [RHEA:11816]
Member: triose-phosphate isomerase (EC 5.3.1.1). Genes: tpiA (NCTC10476_02185, A0A085U3N3)
  D-glyceraldehyde 3-phosphate = dihydroxyacetone phosphate [RHEA:18585]
Member: phosphoenolpyruvate carboxykinase (ATP) (EC 4.1.1.49). Genes: pck (NCTC10476_01901, A0A380QPK6)
  oxaloacetate + ATP = phosphoenolpyruvate + ADP + CO2 [RHEA:18617]
